# Lipoic acid metabolism - Roseivivax sp. THAF197b
KEGG pathway rot00785
Organism: Roseivivax sp. THAF197b (Prokaryotes > Bacteria > Alphaproteobacteria > Roseivivax)
Derived from the reference map by orthology, which does not show that the pathway is active here.
Class: Metabolism > Metabolism of cofactors and vitamins

## Pyruvate oxidation, pyruvate => acetyl-CoA (module M00307, complete in this genome)
Step 1: Pyruvate + Thiamin diphosphate => 2-(alpha-Hydroxyethyl)thiamine diphosphate. Pyruvate + Thiamin diphosphate <=> 2-(alpha-Hydroxyethyl)thiamine diphosphate + CO2 (R00014, EC 1.2.4.1). Catalysed by pyruvate dehydrogenase E1 component subunit alpha: acoA (FIV09_04325); pyruvate dehydrogenase E1 component subunit beta: bfmBAB (FIV09_04320); pyruvate dehydrogenase E1 component: aceE (FIV09_00375).
Step 2: 2-(alpha-Hydroxyethyl)thiamine diphosphate + Enzyme N6-(lipoyl)lysine <=> [Dihydrolipoyllysine-residue acetyltransferase] S-acetyldihydrolipoyllysine + Thiamin diphosphate (R03270, EC 1.2.4.1). Catalysed by pyruvate dehydrogenase E1 component subunit alpha: acoA; pyruvate dehydrogenase E1 component subunit beta: bfmBAB; pyruvate dehydrogenase E1 component: aceE.
Step 3: [Dihydrolipoyllysine-residue acetyltransferase] S-acetyldihydrolipoyllysine => Acetyl-CoA + Enzyme N6-(dihydrolipoyl)lysine. Acetyl-CoA + Enzyme N6-(dihydrolipoyl)lysine <=> CoA + [Dihydrolipoyllysine-residue acetyltransferase] S-acetyldihydrolipoyllysine (R02569, EC 2.3.1.12). Catalysed by pyruvate dehydrogenase E2 component (dihydrolipoyllysine-residue acetyltransferase): aceF (FIV09_00380).
Alternative to steps 1-3: Pyruvate => Acetyl-CoA. Pyruvate + CoA + NAD+ <=> Acetyl-CoA + CO2 + NADH + H+ (R00209, EC 1.2.1.104). Catalysed by pyruvate dehydrogenase E1 component subunit alpha: acoA; pyruvate dehydrogenase E1 component subunit beta: bfmBAB; pyruvate dehydrogenase E1 component: aceE; dihydrolipoyl dehydrogenase: lpdA (FIV09_00385), lpd3 (FIV09_01315); pyruvate dehydrogenase E2 component (dihydrolipoyllysine-residue acetyltransferase): aceF.
Step 4: Enzyme N6-(dihydrolipoyl)lysine <=> Enzyme N6-(lipoyl)lysine. Enzyme N6-(dihydrolipoyl)lysine + NAD+ <=> Enzyme N6-(lipoyl)lysine + NADH + H+ (R07618, EC 1.8.1.4). Catalysed by dihydrolipoyl dehydrogenase: lpdA, lpd3.

## Lipoic acid biosynthesis, plants and bacteria, octanoyl-ACP => dihydrolipoyl-E2/H (module M00881, complete in this genome)
Step 1: Octanoyl-[acp] => [Lipoyl-carrier protein E2]-N6-octanoyl-L-lysine. Octanoyl-[acp] + Lipoyl-carrier protein E2 <=> [Lipoyl-carrier protein E2]-N6-octanoyl-L-lysine + Acyl-carrier protein (R12427, EC 2.3.1.181). Catalysed by lipoyl(octanoyl) transferase: lipB (FIV09_05560).
Step 2: [Lipoyl-carrier protein E2]-N6-octanoyl-L-lysine => Enzyme N6-(dihydrolipoyl)lysine. [Lipoyl-carrier protein E2]-N6-octanoyl-L-lysine + [Fe-S] cluster scaffold protein carrying a [4Fe-4S]2+ cluster + 2 S-Adenosyl-L-methionine + 2 Reduced [2Fe-2S] ferredoxin + 8 H+ <=> Enzyme N6-(dihydrolipoyl)lysine + [Fe-S] cluster scaffold protein + 2 Hydrogen sulfide + 4 Fe2+ + 2 L-Methionine + 2 5'-Deoxyadenosine + 2 Oxidized [2Fe-2S] ferredoxin (R12423, EC 2.8.1.8). Catalysed by lipoyl synthase: lipA (FIV09_10040).
Step 3: From the substrate of step 1: Octanoyl-[acp] => [Glycine cleavage system H]-N6-octanoyl-L-lysine. Octanoyl-[acp] + Glycine cleavage system H <=> [Glycine cleavage system H]-N6-octanoyl-L-lysine + Acyl-carrier protein (R12428, EC 2.3.1.181). Catalysed by lipoyl(octanoyl) transferase: lipB.
Step 4: [Glycine cleavage system H]-N6-octanoyl-L-lysine => Dihydrolipoylprotein. [Glycine cleavage system H]-N6-octanoyl-L-lysine + [Fe-S] cluster scaffold protein carrying a [4Fe-4S]2+ cluster + 2 S-Adenosyl-L-methionine + 2 Reduced [2Fe-2S] ferredoxin + 8 H+ <=> Dihydrolipoylprotein + [Fe-S] cluster scaffold protein + 2 Hydrogen sulfide + 4 Fe2+ + 2 L-Methionine + 2 5'-Deoxyadenosine + 2 Oxidized [2Fe-2S] ferredoxin (R12424, EC 2.8.1.8). Catalysed by lipoyl synthase: lipA.

## Glycine cleavage system (module M00621, complete in this genome)
Step 1: Glycine + Lipoylprotein <=> [Protein]-S8-aminomethyldihydrolipoyllysine + CO2 (R03425, EC 1.4.4.2). Catalysed by glycine cleavage system P protein (glycine dehydrogenase): gcvP (FIV09_04530).
Step 2: [Protein]-S8-aminomethyldihydrolipoyllysine + Tetrahydrofolate <=> Dihydrolipoylprotein + 5,10-Methylenetetrahydrofolate + Ammonia (R04125, EC 2.1.2.10). Catalysed by glycine cleavage system T protein (aminomethyltransferase): gcvT1 (FIV09_04520).
Step 3: Dihydrolipoylprotein <=> Lipoylprotein. Dihydrolipoylprotein + NAD+ <=> Lipoylprotein + NADH + H+ (R03815, EC 1.8.1.4). Catalysed by dihydrolipoyl dehydrogenase: lpdA, lpd3.
Step 4: From the substrate of step 2: Glycine + Tetrahydrofolate => Ammonia + 5,10-Methylenetetrahydrofolate. Glycine + Tetrahydrofolate + NAD+ <=> 5,10-Methylenetetrahydrofolate + Ammonia + CO2 + NADH + H+ (R01221, EC 1.4.1.27). Catalysed by glycine cleavage system P protein (glycine dehydrogenase): gcvP; dihydrolipoyl dehydrogenase: lpdA, lpd3; glycine cleavage system T protein (aminomethyltransferase): gcvT1; glycine cleavage system H protein: gcvH (FIV09_04525).

## Further reactions
2-Oxoglutarate + Thiamin diphosphate => 3-Carboxy-1-hydroxypropyl-ThPP. 2-Oxoglutarate + Thiamin diphosphate <=> 3-Carboxy-1-hydroxypropyl-ThPP + CO2 (R00621, EC 1.2.4.2). Catalysed by 2-oxoglutarate dehydrogenase E1 component: sucA (FIV09_01335).
3-Carboxy-1-hydroxypropyl-ThPP + Enzyme N6-(lipoyl)lysine <=> [Dihydrolipoyllysine-residue succinyltransferase] S-succinyldihydrolipoyllysine + Thiamin diphosphate (R03316, EC 1.2.4.2). Catalysed by 2-oxoglutarate dehydrogenase E1 component: sucA.
Links Thiamin diphosphate + 3-Methyl-2-oxobutanoic acid and 2-Methyl-1-hydroxypropyl-ThPP. 3-Methyl-2-oxobutanoic acid + Thiamin diphosphate <=> 2-Methyl-1-hydroxypropyl-ThPP + CO2 (R07599, EC 1.2.4.4). Catalysed by 2-oxoisovalerate dehydrogenase E1 component: pdhB (FIV09_09055).
Links 2-Methyl-1-hydroxypropyl-ThPP + Enzyme N6-(lipoyl)lysine and Thiamin diphosphate + [Dihydrolipoyllysine-residue (2-methylpropanoyl)transferase] S-(2-methylpropanoyl)dihydrolipoyllysine. 2-Methyl-1-hydroxypropyl-ThPP + Enzyme N6-(lipoyl)lysine <=> [Dihydrolipoyllysine-residue (2-methylpropanoyl)transferase] S-(2-methylpropanoyl)dihydrolipoyllysine + Thiamin diphosphate (R07600, EC 1.2.4.4). Catalysed by 2-oxoisovalerate dehydrogenase E1 component: pdhB.
Links Thiamin diphosphate + 4-Methyl-2-oxopentanoate and 3-Methyl-1-hydroxybutyl-ThPP. 4-Methyl-2-oxopentanoate + Thiamin diphosphate <=> 3-Methyl-1-hydroxybutyl-ThPP + CO2 (R07601, EC 1.2.4.4). Catalysed by 2-oxoisovalerate dehydrogenase E1 component: pdhB.
Links 3-Methyl-1-hydroxybutyl-ThPP + Enzyme N6-(lipoyl)lysine and Thiamin diphosphate + [Dihydrolipoyllysine-residue (2-methylpropanoyl)transferase] S-(3-methylbutanoyl)dihydrolipoyllysine. 3-Methyl-1-hydroxybutyl-ThPP + Enzyme N6-(lipoyl)lysine <=> [Dihydrolipoyllysine-residue (2-methylpropanoyl)transferase] S-(3-methylbutanoyl)dihydrolipoyllysine + Thiamin diphosphate (R07602, EC 1.2.4.4). Catalysed by 2-oxoisovalerate dehydrogenase E1 component: pdhB.
Links Thiamin diphosphate + (S)-3-Methyl-2-oxopentanoic acid and 2-Methyl-1-hydroxybutyl-ThPP. (S)-3-Methyl-2-oxopentanoic acid + Thiamin diphosphate <=> 2-Methyl-1-hydroxybutyl-ThPP + CO2 (R07603, EC 1.2.4.4). Catalysed by 2-oxoisovalerate dehydrogenase E1 component: pdhB.
Links 2-Methyl-1-hydroxybutyl-ThPP + Enzyme N6-(lipoyl)lysine and Thiamin diphosphate + [Dihydrolipoyllysine-residue (2-methylpropanoyl)transferase] S-(2-methylbutanoyl)dihydrolipoyllysine. 2-Methyl-1-hydroxybutyl-ThPP + Enzyme N6-(lipoyl)lysine <=> [Dihydrolipoyllysine-residue (2-methylpropanoyl)transferase] S-(2-methylbutanoyl)dihydrolipoyllysine + Thiamin diphosphate (R07604, EC 1.2.4.4). Catalysed by 2-oxoisovalerate dehydrogenase E1 component: pdhB.
[Dihydrolipoyllysine-residue succinyltransferase] S-glutaryldihydrolipoyllysine => Enzyme N6-(dihydrolipoyl)lysine + Glutaryl-CoA. Glutaryl-CoA + Enzyme N6-(dihydrolipoyl)lysine <=> CoA + [Dihydrolipoyllysine-residue succinyltransferase] S-glutaryldihydrolipoyllysine (R02571, EC 2.3.1.61). Catalysed by 2-oxoglutarate dehydrogenase E2 component (dihydrolipoamide succinyltransferase): sucB (FIV09_01330).
[Dihydrolipoyllysine-residue succinyltransferase] S-succinyldihydrolipoyllysine => Succinyl-CoA + Enzyme N6-(dihydrolipoyl)lysine. Succinyl-CoA + Enzyme N6-(dihydrolipoyl)lysine <=> CoA + [Dihydrolipoyllysine-residue succinyltransferase] S-succinyldihydrolipoyllysine (R02570, EC 2.3.1.61). Catalysed by 2-oxoglutarate dehydrogenase E2 component (dihydrolipoamide succinyltransferase): sucB.

## Compounds on the reference map, across all species
CO2; Ammonia; Pyruvate; Acetyl-CoA; 2-Oxoglutarate; Glycine; Thiamin diphosphate; Succinyl-CoA; Tetrahydrofolate; 3-Methyl-2-oxobutanoic acid; 5,10-Methylenetetrahydrofolate; 4-Methyl-2-oxopentanoate; 2-Oxoadipate; Glutaryl-CoA; 2-Methylpropanoyl-CoA; (S)-3-Methyl-2-oxopentanoic acid; [Protein]-S8-aminomethyldihydrolipoyllysine; Octanoyl-CoA; Lipoylprotein; Dihydrolipoate; 3-Methylbutanoyl-CoA; Dihydrolipoylprotein; 2-(alpha-Hydroxyethyl)thiamine diphosphate; 3-Carboxy-1-hydroxypropyl-ThPP; Octanoyl-[acp]; [Dihydrolipoyllysine-residue succinyltransferase] S-glutaryldihydrolipoyllysine; Octanoic acid; Enzyme N6-(lipoyl)lysine; Enzyme N6-(dihydrolipoyl)lysine; 3-Methyl-1-hydroxybutyl-ThPP; [Dihydrolipoyllysine-residue (2-methylpropanoyl)transferase] S-(3-methylbutanoyl)dihydrolipoyllysine; 2-Methyl-1-hydroxypropyl-ThPP; [Dihydrolipoyllysine-residue (2-methylpropanoyl)transferase] S-(2-methylpropanoyl)dihydrolipoyllysine; 2-Methyl-1-hydroxybutyl-ThPP; [Dihydrolipoyllysine-residue (2-methylpropanoyl)transferase] S-(2-methylbutanoyl)dihydrolipoyllysine; (S)-2-Methylbutanoyl-CoA; Lipoyl-AMP; (R)-Lipoate; [Dihydrolipoyllysine-residue succinyltransferase] S-succinyldihydrolipoyllysine; [Dihydrolipoyllysine-residue acetyltransferase] S-acetyldihydrolipoyllysine; [Glycine cleavage system H]-N6-octanoyl-L-lysine; [Lipoyl-carrier protein E2]-N6-octanoyl-L-lysine; Dihydrolipoyl-AMP; 4-Carboxy-1-hydroxybutyryl-ThPP

## Modules complete in this genome
Glycine cleavage system (M00621)
Pyruvate oxidation, pyruvate => acetyl-CoA (M00307)
Lipoic acid biosynthesis, plants and bacteria, octanoyl-ACP => dihydrolipoyl-E2/H (M00881)

## Related pathways
Citrate cycle (TCA cycle); Fatty acid biosynthesis; Glycine, serine and threonine metabolism; Valine, leucine and isoleucine degradation; Lysine degradation; Pyruvate metabolism
